A KEGG organism pathway
Organism: Paenibacillus sonchi (Prokaryotes > Bacteria > Bacilli > Paenibacillus)
Projected from a reference pathway through KEGG orthologs, so not all of it need apply to this organism.

Reaction sequence 1:
1. L-Valine <=> 3-Methyl-2-oxobutanoic acid. L-Valine + 2-Oxoglutarate <=> 3-Methyl-2-oxobutanoic acid + L-Glutamate (R01214, EC 2.6.1.42). Catalysed by branched-chain amino acid aminotransferase: ilvE (JI735_01755).
2. 3-Methyl-2-oxobutanoic acid => 2-Dehydropantoate. 5,10-Methylenetetrahydrofolate + 3-Methyl-2-oxobutanoic acid + H2O <=> Tetrahydrofolate + 2-Dehydropantoate (R01226, EC 2.1.2.11). Catalysed by 3-methyl-2-oxobutanoate hydroxymethyltransferase: panB (JI735_29970).
3. 2-Dehydropantoate <=> (R)-Pantoate. (R)-Pantoate + NADP+ <=> 2-Dehydropantoate + NADPH + H+ (R02472, EC 1.1.1.169). Catalysed by 2-dehydropantoate 2-reductase: JI735_00780.
4. New starting compound: L-Aspartate => beta-Alanine. L-Aspartate <=> beta-Alanine + CO2 (R00489, EC 4.1.1.11). Catalysed by aspartate 1-decarboxylase: JI735_29960.
5. (R)-Pantoate + beta-Alanine => Pantothenate. ATP + (R)-Pantoate + beta-Alanine <=> AMP + Diphosphate + Pantothenate (R02473, EC 6.3.2.1). Catalysed by pantoate--beta-alanine ligase: JI735_29965.

Reaction sequence 2:
1. Pantothenate => D-4'-Phosphopantothenate. ATP + Pantothenate <=> ADP + D-4'-Phosphopantothenate (R03018, EC 2.7.1.33). Catalysed by type III pantothenate kinase: JI735_08965.
2. D-4'-Phosphopantothenate => (R)-4'-Phosphopantothenoyl-L-cysteine. CTP + D-4'-Phosphopantothenate + L-Cysteine <=> CMP + Diphosphate + (R)-4'-Phosphopantothenoyl-L-cysteine (R04231, EC 6.3.2.5). Catalysed by phosphopantothenoylcysteine decarboxylase / phosphopantothenate---cysteine ligase: coaBC (JI735_27120).
3. (R)-4'-Phosphopantothenoyl-L-cysteine => Pantetheine 4'-phosphate. (R)-4'-Phosphopantothenoyl-L-cysteine <=> Pantetheine 4'-phosphate + CO2 (R03269, EC 4.1.1.36). Catalysed by phosphopantothenoylcysteine decarboxylase / phosphopantothenate---cysteine ligase: coaBC.
4. Pantetheine 4'-phosphate <=> Dephospho-CoA. ATP + Pantetheine 4'-phosphate <=> Diphosphate + Dephospho-CoA (R03035, EC 2.7.7.3). Catalysed by pantetheine-phosphate adenylyltransferase: coaD (JI735_23455).
5. Dephospho-CoA => CoA. ATP + Dephospho-CoA <=> ADP + CoA (R00130, EC 2.7.1.24). Catalysed by dephospho-CoA kinase: JI735_20585.

Further reactions:
  3-Aminopropanal => beta-Alanine. 3-Aminopropanal + NAD+ + H2O <=> beta-Alanine + NADH + H+ (R00904, EC 1.2.1.3). Catalysed by aldehyde dehydrogenase (NAD+): JI735_07105.
  CoA + Apo-[acyl-carrier protein] => Acyl-carrier protein + Adenosine 3',5'-bisphosphate. CoA + Apo-[acyl-carrier protein] <=> Adenosine 3',5'-bisphosphate + Acyl-carrier protein (R01625, EC 2.7.8.7, 2.7.8.-). Catalysed by holo-[acyl-carrier protein] synthase: acpS (JI735_12010); 4'-phosphopantetheinyl transferase: JI735_17100.
  Pyruvate => (S)-2-Acetolactate. (S)-2-Acetolactate + CO2 <=> 2 Pyruvate (R00226, EC 2.2.1.6). Catalysed by acetolactate synthase I/II/III large subunit: ilvB (JI735_16045); acetolactate synthase I/III small subunit: ilvN (JI735_16050).
  (S)-2-Acetolactate => (R)-2,3-Dihydroxy-3-methylbutanoate. (R)-2,3-Dihydroxy-3-methylbutanoate + NADP+ <=> (S)-2-Acetolactate + NADPH + H+ (R04439, EC 1.1.1.86). Catalysed by ketol-acid reductoisomerase: ilvC (JI735_16055).
  (R)-2,3-Dihydroxy-3-methylbutanoate => 3-Methyl-2-oxobutanoic acid. (R)-2,3-Dihydroxy-3-methylbutanoate <=> 3-Methyl-2-oxobutanoic acid + H2O (R04441, EC 4.2.1.9). Catalysed by dihydroxy-acid dehydratase: ilvD (JI735_18345).
  5,6-Dihydrouracil <=> Uracil. 5,6-Dihydrouracil + NAD+ <=> Uracil + NADH + H+ (R00977, EC 1.3.1.1). Catalysed by dihydropyrimidine dehydrogenase (NAD+) subunit PreT: JI735_06885; dihydropyrimidine dehydrogenase (NAD+) subunit PreA: preA (JI735_06880).
  3-Ureidopropionate => beta-Alanine. 3-Ureidopropionate + H2O <=> beta-Alanine + CO2 + Ammonia (R00905, EC 3.5.1.6). Catalysed by beta-ureidopropionase / N-carbamoyl-L-amino-acid hydrolase: JI735_10190.
  Pantetheine => Pantetheine 4'-phosphate. ATP + Pantetheine <=> ADP + Pantetheine 4'-phosphate (R02971, EC 2.7.1.33). Catalysed by type III pantothenate kinase: JI735_08965.
  N-((R)-Pantothenoyl)-L-cysteine => (R)-4'-Phosphopantothenoyl-L-cysteine. ATP + N-((R)-Pantothenoyl)-L-cysteine <=> ADP + (R)-4'-Phosphopantothenoyl-L-cysteine (R04391, EC 2.7.1.33). Catalysed by type III pantothenate kinase: JI735_08965.

Name of this pathway: Pantothenate and CoA biosynthesis - Paenibacillus sonchi
KEGG pathway pson00770
Class: Metabolism > Metabolism of cofactors and vitamins

Modules complete in this genome:
  Valine/isoleucine biosynthesis, pyruvate => valine / 2-oxobutanoate => isoleucine (M00019)
  Pantothenate biosynthesis, valine/L-aspartate => pantothenate (M00119)
  Coenzyme A biosynthesis, pantothenate => CoA (M00120)
